# Phytohormone action > signalling peptides > CRP (cysteine-rich-peptide) category > GASA/GAST-peptide activity > GASA-precursor polypeptide

Organism: Brachypodium distachyon
Source: MapMan bin assignment (PLAZA 5.0)

Genes assigned to this bin (12):
Bradi3g35225, LOC100821250, LOC100823714, LOC100827750, LOC100828095, LOC100829758, LOC100833773, LOC100835000, LOC100836699, LOC100841128, LOC100841991, LOC112272060

Identifier: 11.10.2.1.1
Parent bin: Phytohormone action > signalling peptides > CRP (cysteine-rich-peptide) category > GASA/GAST-peptide activity
